Pathway: Sphingolipid metabolism - Lupinus angustifolius (narrow-leaved blue lupine)
KEGG pathway lang00600
Organism: Lupinus angustifolius (narrow-leaved blue lupine) (Eukaryotes > Plants > Eudicots > Pea family)
The steps and any description are KEGG's general ones. This genome's genes are matched to them by orthology.
Class: Metabolism > Lipid metabolism

## Sphingosine biosynthesis (module M00099, complete in this genome)
1) Palmitoyl-CoA => 3-Dehydrosphinganine. Palmitoyl-CoA + L-Serine <=> 3-Dehydrosphinganine + CoA + CO2 (R01281, EC 2.3.1.50). Catalysed by serine palmitoyltransferase: 109336736, 109337329, 109341095, 109347489, 109343200, 109350350, 109338157, 109338159.
2) 3-Dehydrosphinganine => Sphinganine. Sphinganine + NADP+ <=> 3-Dehydrosphinganine + NADPH + H+ (R02978, EC 1.1.1.102). Catalysed by 3-dehydrosphinganine reductase: 109345317, 109330399.
3) Sphinganine => Dihydroceramide. Reaction R06517. No gene is listed for this step.
4) Dihydroceramide => N-Acylsphingosine. Dihydroceramide + 2 Ferrocytochrome b5 + Oxygen + 2 H+ <=> N-Acylsphingosine + 2 Ferricytochrome b5 + 2 H2O (R06519, EC 1.14.19.17). Catalysed by sphingolipid 4-desaturase/C4-monooxygenase: 109330235.
5) N-Acylsphingosine => Sphingosine. N-Acylsphingosine + H2O <=> Fatty acid + Sphingosine (R01494, EC 3.5.1.23). Catalysed by neutral ceramidase: 109360228, 109342140.

## Sphingosine degradation (module M00100, complete in this genome)
1) Sphingosine => Sphingosine 1-phosphate. Sphingosine + ATP <=> Sphingosine 1-phosphate + ADP (R01926, EC 2.7.1.91). Catalysed by sphingosine kinase: 109339010, 109333659.
2) Sphingosine 1-phosphate => Ethanolamine phosphate. Sphingosine 1-phosphate <=> Ethanolamine phosphate + Hexadecenal (R06516, EC 4.1.2.27). Catalysed by sphinganine-1-phosphate aldolase: 109354787.

## Further reactions
  Dihydroceramide => Sphinganine. Dihydroceramide + H2O <=> Fatty acid + Sphinganine (R06518, EC 3.5.1.23). Catalysed by dihydroceramidase: 109328887, 109333823, 109362925, 109352790; neutral ceramidase: 109360228, 109342140.
  Sphinganine => Sphinganine 1-phosphate. ATP + Sphinganine <=> ADP + Sphinganine 1-phosphate (R02976, EC 2.7.1.91). Catalysed by sphingosine kinase: 109339010, 109333659.
  Sphinganine 1-phosphate => Ethanolamine phosphate. Sphinganine 1-phosphate <=> Ethanolamine phosphate + Hexadecanal (R02464, EC 4.1.2.27). Catalysed by sphinganine-1-phosphate aldolase: 109354787.
  Sphinganine => Phytosphingosine. Sphinganine + 2 Ferrocytochrome b5 + Oxygen + 2 H+ <=> Phytosphingosine + 2 Ferricytochrome b5 + H2O (R06525, EC 1.14.18.5). Catalysed by sphinganine C4-monooxygenase: 109346735, 109354594, 109340230, 109356666.
  Phytoceramide => Phytosphingosine. Phytoceramide + H2O <=> Fatty acid + Phytosphingosine (R06528, EC 3.5.1.23). Catalysed by neutral ceramidase: 109360228, 109342140.
  Dihydroceramide => Phytoceramide. Dihydroceramide + 2 Ferrocytochrome b5 + Oxygen + 2 H+ <=> Phytoceramide + 2 Ferricytochrome b5 + H2O (R06526, EC 1.14.18.5). Catalysed by sphinganine C4-monooxygenase: 109346735, 109354594, 109340230, 109356666.
  N-Acylsphingosine => Ceramide 1-phosphate. ATP + N-Acylsphingosine <=> ADP + Ceramide 1-phosphate (R01495, EC 2.7.1.138). Catalysed by ceramide kinase: 109338293, 109346008.
  Digalactosylceramide => Galactosylceramide. Digalactosylceramide + H2O <=> Galactosylceramide + D-Galactose (R04019, EC 3.2.1.22). Catalysed by alpha-galactosidase: 109337291, 109358516, 109343439, 109325093, 109352690.
  Glucosylceramide => N-Acylsphingosine. Glucosylceramide + H2O <=> D-Glucose + N-Acylsphingosine (R01498, EC 3.2.1.45). Catalysed by non-lysosomal glucosylceramidase: 109346126, 109360623, 109341470.
  Lactosylceramide => Glucosylceramide. Lactosylceramide + H2O <=> Glucosylceramide + D-Galactose (R03355, EC 3.2.1.23). Catalysed by beta-galactosidase: 109325225, 109325463; beta-galactosidase: 109351263.
  Gangliotriaosylceramide-II3 sulfate => Lactosylceramide sulfate. Gangliotriaosylceramide-II3 sulfate + H2O <=> Lactosylceramide sulfate + N-Acetyl-D-galactosamine (R12963, EC 3.2.1.52). Catalysed by hexosaminidase: 109357333, 109356492, 109354484, 109335391, 109354870, 109333874.
  Globoside => alpha-D-Galactosyl-(1->4)-beta-D-galactosyl-(1->4)-beta-D-glucosyl-(1<->1)-ceramide. alpha-D-Galactosyl-(1->4)-beta-D-galactosyl-(1->4)-beta-D-glucosyl-(1<->1)-ceramide + N-Acetyl-D-galactosamine <=> Globoside + H2O (R04184, EC 3.2.1.52). Catalysed by hexosaminidase: 109357333, 109356492, 109354484, 109335391, 109354870, 109333874.
  alpha-D-Galactosyl-(1->4)-beta-D-galactosyl-(1->4)-beta-D-glucosyl-(1<->1)-ceramide => Lactosylceramide. alpha-D-Galactosyl-(1->4)-beta-D-galactosyl-(1->4)-beta-D-glucosyl-(1<->1)-ceramide + H2O <=> D-Galactose + Lactosylceramide (R03618, EC 3.2.1.22). Catalysed by alpha-galactosidase: 109337291, 109358516, 109343439, 109325093, 109352690.
  D-Galactosyl-N-acetyl-D-galactosaminyl-(N-acetylneuraminyl)-D-galactosyl-D-glucosylceramide => N-Acetyl-D-galactosaminyl-(N-acetylneuraminyl)-D-galactosyl-D-glucosylceramide. D-Galactosyl-N-acetyl-D-galactosaminyl-(N-acetylneuraminyl)-D-galactosyl-D-glucosylceramide + H2O <=> N-Acetyl-D-galactosaminyl-(N-acetylneuraminyl)-D-galactosyl-D-glucosylceramide + D-Galactose (R04633, EC 3.2.1.23). Catalysed by beta-galactosidase: 109351263.
  N-Acetyl-D-galactosaminyl-(N-acetylneuraminyl)-D-galactosyl-D-glucosylceramide => GM3. N-Acetyl-D-galactosaminyl-(N-acetylneuraminyl)-D-galactosyl-D-glucosylceramide + H2O <=> GM3 + N-Acetyl-D-galactosamine (R04586, EC 3.2.1.52). Catalysed by hexosaminidase: 109357333, 109356492, 109354484, 109335391, 109354870, 109333874.
  GA1 => GA2. GA1 + H2O <=> GA2 + D-Galactose (R05112, EC 3.2.1.23). Catalysed by beta-galactosidase: 109351263.
  GA2 => Lactosylceramide. GA2 + H2O <=> Lactosylceramide + N-Acetyl-D-galactosamine (R03492, EC 3.2.1.52). Catalysed by hexosaminidase: 109357333, 109356492, 109354484, 109335391, 109354870, 109333874.
  D-Glucosylsphingosine => Sphingosine. D-Glucosylsphingosine + H2O <=> D-Glucose + Sphingosine (R13178, EC 3.2.1.45). Catalysed by non-lysosomal glucosylceramidase: 109346126, 109360623, 109341470.

## Other genes on the map
  109331048: uncharacterized LOC109331048 [K12382]

## Modules complete in this genome
  Sphingosine biosynthesis (M00099)
  Sphingosine degradation (M00100)
  Ceramide biosynthesis (M00094)
